Chondroitin sulfate biosynthesis in Mytilus galloprovincialis

Class: Glycan metabolism. Proteins placed by automatic annotation (unreviewed entries).

Member: protein xylosyltransferase (EC 2.4.2.26). Genes: MGAL_10B087070 (A0A8B6F3W3)
  L-seryl-[protein] + UDP-alpha-D-xylose = 3-O-(beta-D-xylosyl)-L-seryl-[protein] + UDP + H(+) [RHEA:50192]
